GMP biosynthesis in Ectocarpus siliculosus

Class: Purine metabolism. Proteins placed by automatic annotation (unreviewed entries).

Other members. Genes: GMPS (Esi_0357_0018, D7FZ84)
